Pathway: Fatty acid biosynthesis - Roseateles amylovorans
KEGG pathway roi00061
Organism: Roseateles amylovorans (Prokaryotes > Bacteria > Betaproteobacteria > Roseateles)
Genes are placed on KEGG's reference pathway by orthology. The organism may not use every step.
Only part of this genome's gene assignments is listed here.
Class: Metabolism > Lipid metabolism

[Fatty acid biosynthesis, elongation (module M00083, complete in this genome)]
1) Acetyl-[acyl-carrier protein] + Malonyl-[acyl-carrier protein] => Acetoacetyl-[acp]. Acetyl-[acyl-carrier protein] + Malonyl-[acyl-carrier protein] <=> Acetoacetyl-[acp] + CO2 + Acyl-carrier protein (R04355, EC 2.3.1.179, 2.3.1.41). Catalysed by 3-oxoacyl-[acyl-carrier-protein] synthase I: N4261_12590; 3-oxoacyl-[acyl-carrier-protein] synthase II: fabF (N4261_21895).
2) Acetoacetyl-[acp] <=> (3R)-3-Hydroxybutanoyl-[acyl-carrier protein]. (3R)-3-Hydroxybutanoyl-[acyl-carrier protein] + NADP+ <=> Acetoacetyl-[acp] + NADPH + H+ (R04533, EC 1.1.1.100). Catalysed by 3-oxoacyl-[acyl-carrier protein] reductase: N4261_11525, N4261_12220, N4261_13515, fabG (N4261_21905).
3) (3R)-3-Hydroxybutanoyl-[acyl-carrier protein] <=> But-2-enoyl-[acyl-carrier protein]. (3R)-3-Hydroxybutanoyl-[acyl-carrier protein] <=> But-2-enoyl-[acyl-carrier protein] + H2O (R04428, EC 4.2.1.59). Catalysed by 3-hydroxyacyl-[acyl-carrier-protein] dehydratase: fabZ (N4261_18725).
4) But-2-enoyl-[acyl-carrier protein] <=> Butyryl-[acp]. Butyryl-[acp] + NAD+ <=> But-2-enoyl-[acyl-carrier protein] + NADH + H+ (R04429, EC 1.3.1.9). Catalysed by enoyl-[acyl-carrier protein] reductase I: fabI (N4261_16260). Alternatively: Butyryl-[acp] + NADP+ <=> But-2-enoyl-[acyl-carrier protein] + NADPH + H+ (R04430, EC 1.3.1.10). Catalysed by enoyl-[acyl-carrier protein] reductase I: fabI.
5) Butyryl-[acp] + Malonyl-[acyl-carrier protein] => 3-Oxohexanoyl-[acp]. Butyryl-[acp] + Malonyl-[acyl-carrier protein] <=> 3-Oxohexanoyl-[acp] + CO2 + Acyl-carrier protein (R04952, EC 2.3.1.179, 2.3.1.41). Catalysed by 3-oxoacyl-[acyl-carrier-protein] synthase I: N4261_12590; 3-oxoacyl-[acyl-carrier-protein] synthase II: fabF.
6) 3-Oxohexanoyl-[acp] <=> (3R)-3-Hydroxyhexanoyl-[acyl-carrier protein]. (3R)-3-Hydroxyhexanoyl-[acyl-carrier protein] + NADP+ <=> 3-Oxohexanoyl-[acp] + NADPH + H+ (R04953, EC 1.1.1.100). Catalysed by 3-oxoacyl-[acyl-carrier protein] reductase: N4261_11525, N4261_12220, N4261_13515, fabG.
7) (3R)-3-Hydroxyhexanoyl-[acyl-carrier protein] <=> trans-Hex-2-enoyl-[acp]. (3R)-3-Hydroxyhexanoyl-[acyl-carrier protein] <=> trans-Hex-2-enoyl-[acp] + H2O (R04954, EC 4.2.1.59). Catalysed by 3-hydroxyacyl-[acyl-carrier-protein] dehydratase: fabZ.
8) trans-Hex-2-enoyl-[acp] <=> Hexanoyl-[acp]. Hexanoyl-[acp] + NAD+ <=> trans-Hex-2-enoyl-[acp] + NADH + H+ (R04955, EC 1.3.1.9). Catalysed by enoyl-[acyl-carrier protein] reductase I: fabI. Alternatively: Hexanoyl-[acp] + NADP+ <=> trans-Hex-2-enoyl-[acp] + NADPH + H+ (R04956, EC 1.3.1.10). Catalysed by enoyl-[acyl-carrier protein] reductase I: fabI.
9) Hexanoyl-[acp] + Malonyl-[acyl-carrier protein] => 3-Oxooctanoyl-[acp]. Hexanoyl-[acp] + Malonyl-[acyl-carrier protein] <=> 3-Oxooctanoyl-[acp] + CO2 + Acyl-carrier protein (R04957, EC 2.3.1.179, 2.3.1.41). Catalysed by 3-oxoacyl-[acyl-carrier-protein] synthase I: N4261_12590; 3-oxoacyl-[acyl-carrier-protein] synthase II: fabF.
10) 3-Oxooctanoyl-[acp] <=> (3R)-3-Hydroxyoctanoyl-[acyl-carrier protein]. (3R)-3-Hydroxyoctanoyl-[acyl-carrier protein] + NADP+ <=> 3-Oxooctanoyl-[acp] + NADPH + H+ (R04536, EC 1.1.1.100). Catalysed by 3-oxoacyl-[acyl-carrier protein] reductase: N4261_11525, N4261_12220, N4261_13515, fabG.
11) (3R)-3-Hydroxyoctanoyl-[acyl-carrier protein] <=> trans-Oct-2-enoyl-[acp]. (3R)-3-Hydroxyoctanoyl-[acyl-carrier protein] <=> trans-Oct-2-enoyl-[acp] + H2O (R04537, EC 4.2.1.59). Catalysed by 3-hydroxyacyl-[acyl-carrier-protein] dehydratase: fabZ.
12) trans-Oct-2-enoyl-[acp] <=> Octanoyl-[acp]. Octanoyl-[acp] + NAD+ <=> trans-Oct-2-enoyl-[acp] + NADH + H+ (R04958, EC 1.3.1.9). Catalysed by enoyl-[acyl-carrier protein] reductase I: fabI. Alternatively: Octanoyl-[acp] + NADP+ <=> trans-Oct-2-enoyl-[acp] + NADPH + H+ (R04959, EC 1.3.1.10). Catalysed by enoyl-[acyl-carrier protein] reductase I: fabI.
13) Octanoyl-[acp] + Malonyl-[acyl-carrier protein] => 3-Oxodecanoyl-[acp]. Octanoyl-[acp] + Malonyl-[acyl-carrier protein] <=> 3-Oxodecanoyl-[acp] + CO2 + Acyl-carrier protein (R04960, EC 2.3.1.179, 2.3.1.41). Catalysed by 3-oxoacyl-[acyl-carrier-protein] synthase I: N4261_12590; 3-oxoacyl-[acyl-carrier-protein] synthase II: fabF.
14) 3-Oxodecanoyl-[acp] <=> (3R)-3-Hydroxydecanoyl-[acyl-carrier protein]. (3R)-3-Hydroxydecanoyl-[acyl-carrier protein] + NADP+ <=> 3-Oxodecanoyl-[acp] + NADPH (R04534, EC 1.1.1.100). Catalysed by 3-oxoacyl-[acyl-carrier protein] reductase: N4261_11525, N4261_12220, N4261_13515, fabG.
15) (3R)-3-Hydroxydecanoyl-[acyl-carrier protein] <=> trans-Dec-2-enoyl-[acp]. (3R)-3-Hydroxydecanoyl-[acyl-carrier protein] <=> trans-Dec-2-enoyl-[acp] + H2O (R04535, EC 4.2.1.59). Catalysed by 3-hydroxyacyl-[acyl-carrier-protein] dehydratase: fabZ.
16) trans-Dec-2-enoyl-[acp] <=> Decanoyl-[acp]. Decanoyl-[acp] + NAD+ <=> trans-Dec-2-enoyl-[acp] + NADH + H+ (R04961, EC 1.3.1.9). Catalysed by enoyl-[acyl-carrier protein] reductase I: fabI. Alternatively: Decanoyl-[acp] + NADP+ <=> trans-Dec-2-enoyl-[acp] + NADPH + H+ (R04962, EC 1.3.1.10). Catalysed by enoyl-[acyl-carrier protein] reductase I: fabI.
17) Decanoyl-[acp] + Malonyl-[acyl-carrier protein] => 3-Oxododecanoyl-[acp]. Decanoyl-[acp] + Malonyl-[acyl-carrier protein] <=> 3-Oxododecanoyl-[acp] + CO2 + Acyl-carrier protein (R04963, EC 2.3.1.179, 2.3.1.41). Catalysed by 3-oxoacyl-[acyl-carrier-protein] synthase I: N4261_12590; 3-oxoacyl-[acyl-carrier-protein] synthase II: fabF.
18) 3-Oxododecanoyl-[acp] <=> (3R)-3-Hydroxydodecanoyl-[acyl-carrier protein]. (3R)-3-Hydroxydodecanoyl-[acyl-carrier protein] + NADP+ <=> 3-Oxododecanoyl-[acp] + NADPH + H+ (R04964, EC 1.1.1.100). Catalysed by 3-oxoacyl-[acyl-carrier protein] reductase: N4261_11525, N4261_12220, N4261_13515, fabG.
19) (3R)-3-Hydroxydodecanoyl-[acyl-carrier protein] <=> trans-Dodec-2-enoyl-[acp]. (3R)-3-Hydroxydodecanoyl-[acyl-carrier protein] <=> trans-Dodec-2-enoyl-[acp] + H2O (R04965, EC 4.2.1.59). Catalysed by 3-hydroxyacyl-[acyl-carrier-protein] dehydratase: fabZ.
20) trans-Dodec-2-enoyl-[acp] <=> Dodecanoyl-[acyl-carrier protein]. Dodecanoyl-[acyl-carrier protein] + NAD+ <=> trans-Dodec-2-enoyl-[acp] + NADH + H+ (R04724, EC 1.3.1.9). Catalysed by enoyl-[acyl-carrier protein] reductase I: fabI. Alternatively: Dodecanoyl-[acyl-carrier protein] + NADP+ <=> trans-Dodec-2-enoyl-[acp] + NADPH + H+ (R04725, EC 1.3.1.10). Catalysed by enoyl-[acyl-carrier protein] reductase I: fabI.
21) Dodecanoyl-[acyl-carrier protein] + Malonyl-[acyl-carrier protein] => 3-Oxotetradecanoyl-[acp]. Dodecanoyl-[acyl-carrier protein] + Malonyl-[acyl-carrier protein] <=> 3-Oxotetradecanoyl-[acp] + CO2 + Acyl-carrier protein (R04726, EC 2.3.1.179, 2.3.1.41). Catalysed by 3-oxoacyl-[acyl-carrier-protein] synthase I: N4261_12590; 3-oxoacyl-[acyl-carrier-protein] synthase II: fabF.
22) 3-Oxotetradecanoyl-[acp] <=> (3R)-3-Hydroxytetradecanoyl-[acyl-carrier protein]. (3R)-3-Hydroxytetradecanoyl-[acyl-carrier protein] + NADP+ <=> 3-Oxotetradecanoyl-[acp] + NADPH + H+ (R04566, EC 1.1.1.100). Catalysed by 3-oxoacyl-[acyl-carrier protein] reductase: N4261_11525, N4261_12220, N4261_13515, fabG.
23) (3R)-3-Hydroxytetradecanoyl-[acyl-carrier protein] <=> trans-Tetradec-2-enoyl-[acp]. (3R)-3-Hydroxytetradecanoyl-[acyl-carrier protein] <=> trans-Tetradec-2-enoyl-[acp] + H2O (R04568, EC 4.2.1.59). Catalysed by 3-hydroxyacyl-[acyl-carrier-protein] dehydratase: fabZ.
24) trans-Tetradec-2-enoyl-[acp] <=> Tetradecanoyl-[acp]. Tetradecanoyl-[acp] + NAD+ <=> trans-Tetradec-2-enoyl-[acp] + NADH + H+ (R04966, EC 1.3.1.9). Catalysed by enoyl-[acyl-carrier protein] reductase I: fabI. Alternatively: Tetradecanoyl-[acp] + NADP+ <=> trans-Tetradec-2-enoyl-[acp] + NADPH + H+ (R04967, EC 1.3.1.10). Catalysed by enoyl-[acyl-carrier protein] reductase I: fabI.
25) Tetradecanoyl-[acp] + Malonyl-[acyl-carrier protein] => 3-Oxohexadecanoyl-[acp]. Tetradecanoyl-[acp] + Malonyl-[acyl-carrier protein] <=> 3-Oxohexadecanoyl-[acp] + CO2 + Acyl-carrier protein (R04968, EC 2.3.1.179, 2.3.1.41). Catalysed by 3-oxoacyl-[acyl-carrier-protein] synthase I: N4261_12590; 3-oxoacyl-[acyl-carrier-protein] synthase II: fabF.
26) 3-Oxohexadecanoyl-[acp] <=> (3R)-3-Hydroxypalmitoyl-[acyl-carrier protein]. (3R)-3-Hydroxypalmitoyl-[acyl-carrier protein] + NADP+ <=> 3-Oxohexadecanoyl-[acp] + NADPH + H+ (R04543, EC 1.1.1.100). Catalysed by 3-oxoacyl-[acyl-carrier protein] reductase: N4261_11525, N4261_12220, N4261_13515, fabG.
27) (3R)-3-Hydroxypalmitoyl-[acyl-carrier protein] <=> trans-Hexadec-2-enoyl-[acp]. (3R)-3-Hydroxypalmitoyl-[acyl-carrier protein] <=> trans-Hexadec-2-enoyl-[acp] + H2O (R04544, EC 4.2.1.59). Catalysed by 3-hydroxyacyl-[acyl-carrier-protein] dehydratase: fabZ.
28) trans-Hexadec-2-enoyl-[acp] <=> Hexadecanoyl-[acp]. Hexadecanoyl-[acp] + NAD+ <=> trans-Hexadec-2-enoyl-[acp] + NADH + H+ (R04969, EC 1.3.1.9). Catalysed by enoyl-[acyl-carrier protein] reductase I: fabI. Alternatively: Hexadecanoyl-[acp] + NADP+ <=> trans-Hexadec-2-enoyl-[acp] + NADPH + H+ (R04970, EC 1.3.1.10). Catalysed by enoyl-[acyl-carrier protein] reductase I: fabI.

[Fatty acid biosynthesis, initiation (module M00082, complete in this genome)]
1) Acetyl-CoA <=> Malonyl-CoA. ATP + Acetyl-CoA + HCO3- <=> ADP + Orthophosphate + Malonyl-CoA (R00742, EC 6.4.1.2). Catalysed by acetyl-CoA carboxylase, biotin carboxylase subunit: accC (N4261_22570); acetyl-CoA carboxylase carboxyl transferase subunit alpha: N4261_09390; acetyl-CoA carboxylase carboxyl transferase subunit beta: accD (N4261_10335); acetyl-CoA carboxylase biotin carboxyl carrier protein: accB (N4261_22565).
2) Malonyl-CoA => Malonyl-[acyl-carrier protein]. Malonyl-CoA + Acyl-carrier protein <=> CoA + Malonyl-[acyl-carrier protein] (R01626, EC 2.3.1.39). Catalysed by [acyl-carrier-protein] S-malonyltransferase: fabD (N4261_21910).
3) From the substrate of step 1: Acetyl-CoA => Acetyl-[acyl-carrier protein]. Reaction R01624.
4) Acetyl-[acyl-carrier protein] + Malonyl-[acyl-carrier protein] => Acetoacetyl-[acp]. Reaction R04355 (N4261_12590, fabF), as in step 1 of module M00083.
  Alternative to steps 3-4: Acetyl-CoA + Malonyl-[acyl-carrier protein] => Acetoacetyl-[acp]. Acetyl-CoA + Malonyl-[acyl-carrier protein] <=> Acetoacetyl-[acp] + CoA + CO2 (R10707, EC 2.3.1.180). Catalysed by 3-oxoacyl-[acyl-carrier-protein] synthase III: N4261_21915, N4261_22930.

[Further reactions]
  Hexadecanoic acid => Palmitoyl-CoA. ATP + Hexadecanoic acid + CoA <=> AMP + Palmitoyl-CoA + Diphosphate (R01280, EC 6.2.1.3). Catalysed by long-chain-fatty-acid---CoA ligase: N4261_07335, N4261_23640, N4261_24860, N4261_25795.
  Acyl-[acyl-carrier protein] + Malonyl-[acyl-carrier protein] => 3-Oxoacyl-[acyl-carrier protein]. Acyl-[acyl-carrier protein] + Malonyl-[acyl-carrier protein] <=> 3-Oxoacyl-[acyl-carrier protein] + CO2 + Acyl-carrier protein (R02768, EC 2.3.1.179, 2.3.1.41). Catalysed by 3-oxoacyl-[acyl-carrier-protein] synthase I: N4261_12590; 3-oxoacyl-[acyl-carrier-protein] synthase II: fabF.
  3-Oxoacyl-[acyl-carrier protein] <=> (3R)-3-Hydroxyacyl-[acyl-carrier protein]. (3R)-3-Hydroxyacyl-[acyl-carrier protein] + NADP+ <=> 3-Oxoacyl-[acyl-carrier protein] + NADPH + H+ (R02767, EC 1.1.1.100). Catalysed by 3-oxoacyl-[acyl-carrier protein] reductase: N4261_11525, N4261_12220, N4261_13515, fabG.
  (3R)-3-Hydroxyacyl-[acyl-carrier protein] <=> trans-2,3-Dehydroacyl-[acyl-carrier protein]. (3R)-3-Hydroxyacyl-[acyl-carrier protein] <=> trans-2,3-Dehydroacyl-[acyl-carrier protein] + H2O (R10208, EC 4.2.1.59). Catalysed by 3-hydroxyacyl-[acyl-carrier-protein] dehydratase: fabZ.
  trans-2,3-Dehydroacyl-[acyl-carrier protein] <=> Acyl-[acyl-carrier protein]. Acyl-[acyl-carrier protein] + NAD+ <=> trans-2,3-Dehydroacyl-[acyl-carrier protein] + NADH + H+ (R01403, EC 1.3.1.9). Catalysed by enoyl-[acyl-carrier protein] reductase I: fabI.
  trans-2,3-Dehydroacyl-[acyl-carrier protein] <=> Acyl-[acyl-carrier protein]. Acyl-[acyl-carrier protein] + NADP+ <=> trans-2,3-Dehydroacyl-[acyl-carrier protein] + NADPH + H+ (R01404, EC 1.3.1.10). Catalysed by enoyl-[acyl-carrier protein] reductase I: fabI.
  Hexadecanoyl-[acp] + Malonyl-[acyl-carrier protein] => 3-Oxostearoyl-[acp]. Hexadecanoyl-[acp] + Malonyl-[acyl-carrier protein] <=> 3-Oxostearoyl-[acp] + Acyl-carrier protein + CO2 (R07762, EC 2.3.1.179, 2.3.1.41). Catalysed by 3-oxoacyl-[acyl-carrier-protein] synthase I: N4261_12590; 3-oxoacyl-[acyl-carrier-protein] synthase II: fabF.
  3-Oxostearoyl-[acp] <=> (3R)-3-Hydroxyoctadecanoyl-[acyl-carrier protein]. 3-Oxostearoyl-[acp] + NADPH + H+ <=> (3R)-3-Hydroxyoctadecanoyl-[acyl-carrier protein] + NADP+ (R07763, EC 1.1.1.100). Catalysed by 3-oxoacyl-[acyl-carrier protein] reductase: N4261_11525, N4261_12220, N4261_13515, fabG.
  (3R)-3-Hydroxyoctadecanoyl-[acyl-carrier protein] <=> (2E)-Octadecenoyl-[acp]. (3R)-3-Hydroxyoctadecanoyl-[acyl-carrier protein] <=> (2E)-Octadecenoyl-[acp] + H2O (R07764, EC 2.3.1.-, 4.2.1.-). Catalysed by 3-hydroxyacyl-[acyl-carrier-protein] dehydratase: fabZ.
  (2E)-Octadecenoyl-[acp] <=> Octadecanoyl-[acyl-carrier protein]. (2E)-Octadecenoyl-[acp] + NADH + H+ <=> Octadecanoyl-[acyl-carrier protein] + NAD+ (R07765, EC 1.3.1.9). Catalysed by enoyl-[acyl-carrier protein] reductase I: fabI.
  Long-chain fatty acid => Long-chain acyl-CoA. ATP + Long-chain fatty acid + CoA <=> AMP + Diphosphate + Long-chain acyl-CoA (R00390, EC 6.2.1.3). Catalysed by long-chain-fatty-acid---CoA ligase: N4261_07335, N4261_23640, N4261_24860, N4261_25795.

[Modules complete in this genome]
  beta-Oxidation, acyl-CoA synthesis (M00086)
  Fatty acid biosynthesis, initiation (M00082)
  Fatty acid biosynthesis, elongation (M00083)
